GMP biosynthesis in Bowdeniella nasicola

Class: Purine metabolism. Proteins placed by automatic annotation (unreviewed entries).

Sub-pathway: GMP from XMP (L-Gln route)
Step 1 of 1: GMP synthase (glutamine-hydrolyzing) (EC 6.3.5.2). Genes: guaA (SAMN02910418_01003, A0A1H3YV35), guaA (BSZ39_11130, A0A1Q5Q0A5)
  XMP + L-glutamine + ATP + H2O = GMP + L-glutamate + AMP + diphosphate + 2 H(+) [RHEA:11680]
